A KEGG organism pathway
Organism: Carassius gibelio (silver crucian carp) (Eukaryotes > Animals > Fishes > Cypriniformes)
Genes are placed on KEGG's reference pathway by orthology. The organism may not use every step.

Interactions and regulation (reference wiring, genes placed by orthology):
  csnk1e/128025177 [CSNK1E] indirectly activates the complex of wwc1 + 127986386 [NF2].
  wtip group (wtip, ajuba, limd1a, 127977665 [AJUBA], 128017136 [AJUBA], 128030885 [AJUBA]) inhibits lats2.
  lats2 inhibits yap1/wwtr1/127977589 [YAP1] by phosphorylation.
  yap1/wwtr1/127977589 [YAP1] binds tead3b group (tead3b, tead1a, 127945165 [TEAD], 127947040 [TEAD], 127961682 [TEAD], 128011971 [TEAD], 128014693 [TEAD], 128016012 [TEAD], 128016516 [TEAD]).
  csnk1e/128025177 [CSNK1E] indirectly activates the complex of wwc1 + 127986386 [NF2].
  lats2 inhibits yap1/127977589 [YAP1] by phosphorylation.
  yap1/127977589 [YAP1] binds tead3b group.
  lats2 inhibits yap1/127977589 [YAP1].
  pak1/127977912 [PAK1] indirectly activates tead3b group.

Genes:
  pak1 (127934559): serine\/threonine-protein kinase PAK 1 [K04409; EC 2.7.11.1]
  127977912: serine\/threonine-protein kinase PAK 1-like [K04409; EC 2.7.11.1]
  127942156: MOB kinase activator 1B-like isoform X1 [K06685]
  mob1a (127957229): MOB kinase activator 1A [K06685]
  lats2 (127965079): serine/threonine-protein kinase LATS2 [K08791; EC 2.7.11.1]
  csnk1e (127969389): casein kinase I [K08960; EC 2.7.11.1]
  128025177: casein kinase I-like [K08960; EC 2.7.11.1]
  127945165: transcriptional enhancer factor TEF-5-like isoform X1 [K09448]
  127947040: transcriptional enhancer factor TEF-1-like [K09448]
  tead3b (127959941): TEA domain family member 3 b isoform X1 [K09448]
  127961682: transcriptional enhancer factor TEF-1 isoform X1 [K09448]
  128011971: transcriptional enhancer factor TEF-5-like isoform X1 [K09448]
  tead1a (128014152): transcriptional enhancer factor TEF-1a [K09448]
  128014693: transcriptional enhancer factor TEF-3-like isoform X1 [K09448]
  128016012: transcriptional enhancer factor TEF-5-like isoform X1 [K09448]
  128016516: transcriptional enhancer factor TEF-1-like isoform X1 [K09448]
  wtip (127934315): Wilms tumor protein 1-interacting protein homolog isoform X1 [K16682]
  ajuba (127962708): LIM domain-containing protein ajuba [K16682]
  limd1a (127974849): LIM domain-containing protein 1 isoform X1 [K16682]
  127977665: Wilms tumor protein 1-interacting protein homolog [K16682]
  128017136: LIM domain-containing protein ajuba-like [K16682]
  128030885: LIM domain-containing protein 1-like [K16682]
  127986386: merlin-like [K16684]
  wwc1 (127985694): protein KIBRA [K16685]
  yap1 (127934311): transcriptional coactivator YAP1 isoform X1 [K16687]
  127977589: transcriptional coactivator YAP1-like isoform X1 [K16687]
  wwtr1 (127987932): WW domain-containing transcription regulator protein 1 isoform X1 [K16820]

Name of this pathway: Hippo signaling pathway - multiple species - Carassius gibelio (silver crucian carp)
KEGG pathway cgib04392
Class: Environmental Information Processing > Signal transduction
